A KEGG organism pathway
Organism: Dermatobacter hominis (Prokaryotes > Bacteria > Actinomycetota > Dermatobacter)
Genes are placed on KEGG's reference pathway by orthology. The organism may not use every step.

Reactions:
  L-Aspartate => 4-Phospho-L-aspartate. ATP + L-Aspartate <=> ADP + 4-Phospho-L-aspartate (R00480, EC 2.7.2.4). Catalysed by aspartate kinase: LH044_13680.
  Sulfate => Adenylyl sulfate. ATP + Sulfate <=> Diphosphate + Adenylyl sulfate (R00529, EC 2.7.7.4). Catalysed by sulfate adenylyltransferase subunit 1: cysN (LH044_05185); sulfate adenylyltransferase subunit 2: cysD (LH044_05190).
  Pyruvate + L-Aspartate 4-semialdehyde => (2S,4S)-4-Hydroxy-2,3,4,5-tetrahydrodipicolinate. L-Aspartate 4-semialdehyde + Pyruvate <=> (2S,4S)-4-Hydroxy-2,3,4,5-tetrahydrodipicolinate + H2O (R10147, EC 4.3.3.7). Catalysed by 4-hydroxy-tetrahydrodipicolinate synthase: dapA (LH044_04680).
  (2S,4S)-4-Hydroxy-2,3,4,5-tetrahydrodipicolinate => 2,3,4,5-Tetrahydrodipicolinate. 2,3,4,5-Tetrahydrodipicolinate + NAD+ + H2O <=> (2S,4S)-4-Hydroxy-2,3,4,5-tetrahydrodipicolinate + NADH + H+ (R04198, EC 1.17.1.8). Catalysed by 4-hydroxy-tetrahydrodipicolinate reductase: dapB (LH044_04720), LH044_08290.
  (2S,4S)-4-Hydroxy-2,3,4,5-tetrahydrodipicolinate => 2,3,4,5-Tetrahydrodipicolinate. 2,3,4,5-Tetrahydrodipicolinate + NADP+ + H2O <=> (2S,4S)-4-Hydroxy-2,3,4,5-tetrahydrodipicolinate + NADPH + H+ (R04199, EC 1.17.1.8). Catalysed by 4-hydroxy-tetrahydrodipicolinate reductase: dapB, LH044_08290.

Other genes on the map:
  LH044_13690: aspartate-semialdehyde dehydrogenase [K00133; EC 1.2.1.11]

Compounds on the reference map, across all species:
S-Adenosyl-L-methionine; Pyruvate; L-Aspartate; Sulfate; L-Arginine; L-Serine; L-Tyrosine; L-Threonine; Adenylyl sulfate; L-Aspartate 4-semialdehyde; Isonocardicin A; 3-(4-Hydroxyphenyl)pyruvate; Nocardicin E; Nocardicin A; 4-Phospho-L-aspartate; (S)-4-Hydroxymandelate; 4-Hydroxyphenylglyoxylate; 2,3,4,5-Tetrahydrodipicolinate; N-Acetyl-L-2-amino-6-oxopimelate; L-4-Hydroxyphenylglycine; SQ 26180; Nocardicin C; Isonocardicin C; Nocardicin G; (2S,4S)-4-Hydroxy-2,3,4,5-tetrahydrodipicolinate; C20911; C20912; C20913; C20914; C20915; C20916; Tabtoxin; Tabtoxinine-beta-lactam; Isotabtoxin; Tabtoxinine-delta-lactam; N1-Acetyl-tabtoxinine-beta-lactam; Sulfazecin; MM 42842; 3alpha-Hydroxy-3-aminoacylmonobactamic acid

The pathway described above: Monobactam biosynthesis - Dermatobacter hominis
KEGG pathway dhi00261
Class: Metabolism > Biosynthesis of other secondary metabolites

Monobactams are beta-lactam antibiotics containing a monocyclic beta-lactam nucleus, which is structurally different from penicillin and cephalosporin core structures with another fused ring. This diagram shows biosynthesis of nocardicin A, a naturally occurring monobactam, via the pentapeptide formed by condensation of L-4-hydroxyphenylglycine (L-pHPG), L-arginine and L-serine. Other naturally occurring monobactams are also shown but the biosynthetic pathway is not yet fully characterized. Sulfazecin and other 3-aminomonobactamic acid derivatives are derived from serine or threonine, and tabtoxinine-beta-lactam is a phytotoxin. Aztreonam, a synthetic monobactam originally isolated as SQ 26,180 from Chromobacterium violaceum, is the first clinically used monobactam.

Related pathways:
  Alanine, aspartate and glutamate metabolism; Glycine, serine and threonine metabolism; Lysine biosynthesis; Phenylalanine, tyrosine and tryptophan biosynthesis
